EMBL GEMs Chloroflexus aurantiacus J 10 fl: Glycerophospholipid metabolism
Organism: Chloroflexus aurantiacus J 10 fl
115 reactions and 12 genes.
The model file names no subsystems; reactions are grouped by the subsystem or pathway that their identifiers have in BiGG, VMH, KEGG or MetaCyc, so a group may be only a fragment of its pathway.

1. 2-acyl-glycerophospho-ethanolamine acyltransferase (n-C14:0) (2AGPEAT140)
   2-Acyl-sn-glycero-3-phosphoethanolamine (n-C14:0) + ATP + Tetradecanoate (n-C14:0) → AMP + Phosphatidylethanolamine (ditetradecanoyl, n-C14:0) + Diphosphate  (cytosol)
   Genes: YP_001634840.1

2. 2-acyl-glycerophospho-ethanolamine acyltransferase (n-C16:0) (2AGPEAT160), EC 2.3.1.40
   2-Acyl-sn-glycero-3-phosphoethanolamine (n-C16:0) + ATP + Hexadecanoate (n-C16:0) → AMP + Phosphatidylethanolamine (dihexadecanoyl, n-C16:0) + Diphosphate  (cytosol)
   Genes: YP_001634840.1

3. 2-acyl-glycerophospho-glycerol acyltransferase (n-C14:0) (2AGPGAT140)
   2-Acyl-sn-glycero-3-phosphoglycerol (n-C14:0) + ATP + Tetradecanoate (n-C14:0) → AMP + Phosphatidylglycerol (ditetradecanoyl, n-C14:0) + Diphosphate  (cytosol)
   Genes: YP_001634840.1

4. 2-acyl-glycerophospho-glycerol acyltransferase (n-C16:0) (2AGPGAT160)
   2-Acyl-sn-glycero-3-phosphoglycerol (n-C16:0) + ATP + Hexadecanoate (n-C16:0) → AMP + Phosphatidylglycerol (dihexadecanoyl, n-C16:0) + Diphosphate  (cytosol)
   Genes: YP_001634840.1

5. Acyl-(acyl carrier protein):phosphate acyltransferase (C12:0) (ACPPAT120)
   Dodecanoyl-ACP (n-C12:0ACP) + H+ + Phosphate → Acyl carrier protein + Dodecanoly-phosphate (n-C12:0)  (cytosol)

6. Acylphosphatase (C12:0) (APH120)
   Dodecanoly-phosphate (n-C12:0) + H2O → Dodecanoate (n-C12:0) + 2 H+ + Phosphate  (cytosol)
   Genes: YP_001637166.1

7. 2-acyl-glycerophospho-ethanolamine acyltransferase (n-C12:0) (2AGPEAT120)
   2-Acyl-sn-glycero-3-phosphoethanolamine (n-C12:0) + ATP + Dodecanoate (n-C12:0) → AMP + Phosphatidylethanolamine (didodecanoyl, n-C12:0) + Diphosphate  (cytosol)
   Genes: YP_001634840.1

8. 2-acyl-glycerophospho-glycerol acyltransferase (n-C12:0) (2AGPGAT120)
   2-Acyl-sn-glycero-3-phosphoglycerol (n-C12:0) + ATP + Dodecanoate (n-C12:0) → AMP + Phosphatidylglycerol (didodecanoyl, n-C12:0) + Diphosphate  (cytosol)
   Genes: YP_001634840.1

9. Acyl-(acyl carrier protein):phosphate acyltransferase (C18:0) (ACPPAT180)
   H+ + Octadecanoyl-ACP (n-C18:0ACP) + Phosphate → Acyl carrier protein + Octadecanoyl-phosphate (n-C18:0)  (cytosol)

10. Acylphosphatase (C18:0) (APH180)
   H2O + Octadecanoyl-phosphate (n-C18:0) → 2 H+ + Octadecanoate (n-C18:0) + Phosphate  (cytosol)
   Genes: YP_001637166.1

11. 2-acyl-glycerophospho-ethanolamine acyltransferase (n-C18:0) (2AGPEAT180), EC 2.3.1.40
   2-Acyl-sn-glycero-3-phosphoethanolamine (n-C18:0) + ATP + Octadecanoate (n-C18:0) → AMP + Phosphatidylethanolamine (dioctadecanoyl, n-C18:0) + Diphosphate  (cytosol)
   Genes: YP_001634840.1

12. 2-acyl-glycerophospho-glycerol acyltransferase (n-C18:0) (2AGPGAT180)
   2-Acyl-sn-glycero-3-phosphoglycerol (n-C18:0) + ATP + Octadecanoate (n-C18:0) → AMP + Phosphatidylglycerol (dioctadecanoyl, n-C18:0) + Diphosphate  (cytosol)
   Genes: YP_001634840.1

13. Acyl-(acyl carrier protein):phosphate acyltransferase (C18:1) (ACPPAT181)
   H+ + Cis-octadec-11-enoyl-[acyl-carrier protein] (n-C18:1) + Phosphate → Acyl carrier protein + Octadecanoyl-phosphate (n-C18:1)  (cytosol)

14. Acylphosphatase (C18:1) (APH181)
   H2O + Octadecanoyl-phosphate (n-C18:1) → 2 H+ + Octadecenoate (n-C18:1) + Phosphate  (cytosol)
   Genes: YP_001637166.1

15. 2-acyl-glycerophospho-ethanolamine acyltransferase (n-C18:1) (2AGPEAT181)
   2-Acyl-sn-glycero-3-phosphoethanolamine (n-C18:1) + ATP + Octadecenoate (n-C18:1) → AMP + Phosphatidylethanolamine (dioctadec-11-enoyl, n-C18:1) + Diphosphate  (cytosol)
   Genes: YP_001634840.1

16. 2-acyl-glycerophospho-glycerol acyltransferase (n-C18:1) (2AGPGAT181)
   2-Acyl-sn-glycero-3-phosphoglycerol (n-C18:1) + ATP + Octadecenoate (n-C18:1) → AMP + Phosphatidylglycerol (dioctadec-11-enoyl, n-C18:1) + Diphosphate  (cytosol)
   Genes: YP_001634840.1

17. Diacylglycerol kinase (n-C12:0) (DAGK120)
   1,2-Diacyl-sn-glycerol (didodecanoyl, n-C12:0) + ATP → ADP + H+ + 1,2-didodecanoyl-sn-glycerol 3-phosphate  (cytosol)
   Genes: YP_001634261.1 or YP_001636081.1

18. CDP-diacylglycerol synthetase (n-C12:0) (DASYN120), EC 2.7.7.41
   CTP + H+ + 1,2-didodecanoyl-sn-glycerol 3-phosphate → CDP-1,2-didodecanoylglycerol + Diphosphate  (cytosol)
   Genes: YP_001636604.1 or YP_001637143.1

19. Phosphatidylglycerol synthase (n-C12:0) (PGSA120), EC 2.7.8.5
   CDP-1,2-didodecanoylglycerol + Glycerol 3-phosphate → CMP + H+ + Phosphatidylglycerophosphate (didodecanoyl, n-C12:0)  (cytosol)
   Genes: YP_001634809.1 or YP_001636403.1

20. Phosphatidylserine syntase (n-C12:0) (PSSA120), EC 2.7.8.8
   CDP-1,2-didodecanoylglycerol + L-Serine → CMP + H+ + Phosphatidylserine (didodecanoyl, n-C12:0)  (cytosol)

21. Phosphatidylserine decarboxylase (n-C12:0) (PSD120), EC 4.1.1.65
   H+ + Phosphatidylserine (didodecanoyl, n-C12:0) → CO2 + Phosphatidylethanolamine (didodecanoyl, n-C12:0)  (cytosol)

22. Diacylglycerol kinase (n-C14:0) (DAGK140)
   1,2-Diacyl-sn-glycerol (ditetradecanoyl, n-C14:0) + ATP → ADP + H+ + 1,2-ditetradecanoyl-sn-glycerol 3-phosphate  (cytosol)
   Genes: YP_001634261.1 or YP_001636081.1

23. CDP-diacylglycerol synthetase (n-C14:0) (DASYN140), EC 2.7.7.41
   CTP + H+ + 1,2-ditetradecanoyl-sn-glycerol 3-phosphate → CDP-1,2-ditetradecanoylglycerol + Diphosphate  (cytosol)
   Genes: YP_001636604.1 or YP_001637143.1

24. Phosphatidylglycerol synthase (n-C14:0) (PGSA140)
   CDP-1,2-ditetradecanoylglycerol + Glycerol 3-phosphate → CMP + H+ + Phosphatidylglycerophosphate (ditetradecanoyl, n-C14:0)  (cytosol)
   Genes: YP_001634809.1 or YP_001636403.1

25. Diacylglycerol kinase (n-C14:1) (DAGK141)
   1,2-Diacyl-sn-glycerol (ditetradec-7-enoyl, n-C14:1) + ATP → ADP + H+ + 1,2-ditetradec-7-enoyl-sn-glycerol 3-phosphate  (cytosol)
   Genes: YP_001636081.1

26. CDP-diacylglycerol synthetase (n-C14:1) (DASYN141), EC 2.7.7.41
   CTP + H+ + 1,2-ditetradec-7-enoyl-sn-glycerol 3-phosphate → CDP-1,2-ditetradec-7-enoylglycerol + Diphosphate  (cytosol)
   Genes: YP_001637143.1

27. Phosphatidylglycerol synthase (n-C14:1) (PGSA141)
   CDP-1,2-ditetradec-7-enoylglycerol + Glycerol 3-phosphate → CMP + H+ + Phosphatidylglycerophosphate (ditetradec-7-enoyl, n-C14:1)  (cytosol)
   Genes: YP_001634809.1 or YP_001636403.1

28. Phosphatidylserine syntase (n-C14:1) (PSSA141)
   CDP-1,2-ditetradec-7-enoylglycerol + L-Serine → CMP + H+ + Phosphatidylserine (ditetradec-7-enoyl, n-C14:1)  (cytosol)

29. Phosphatidylserine decarboxylase (n-C14:1) (PSD141)
   H+ + Phosphatidylserine (ditetradec-7-enoyl, n-C14:1) → CO2 + Phosphatidylethanolamine (ditetradec-7-enoyl, n-C14:1)  (cytosol)

30. Diacylglycerol kinase (n-C16:0) (DAGK160), EC 2.7.1.107
   1,2-Diacyl-sn-glycerol (dihexadecanoyl, n-C16:0) + ATP → ADP + H+ + 1,2-dihexadecanoyl-sn-glycerol 3-phosphate  (cytosol)
   Genes: YP_001634261.1 or YP_001636081.1

31. CDP-diacylglycerol synthetase (n-C16:0) (DASYN160), EC 2.7.7.41
   CTP + H+ + 1,2-dihexadecanoyl-sn-glycerol 3-phosphate → CDP-1,2-dihexadecanoylglycerol + Diphosphate  (cytosol)
   Genes: YP_001636604.1 or YP_001637143.1

32. Phosphatidylglycerol synthase (n-C16:0) (PGSA160), EC 2.7.8.5
   CDP-1,2-dihexadecanoylglycerol + Glycerol 3-phosphate → CMP + H+ + Phosphatidylglycerophosphate (dihexadecanoyl, n-C16:0)  (cytosol)
   Genes: YP_001634809.1 or YP_001636403.1

33. Diacylglycerol kinase (n-C16:1) (DAGK161)
   1,2-Diacyl-sn-glycerol (dihexadec-9-enoyl, n-C16:1) + ATP → ADP + H+ + 1,2-dihexadec-9-enoyl-sn-glycerol 3-phosphate  (cytosol)
   Genes: YP_001634261.1 or YP_001636081.1

34. CDP-diacylglycerol synthetase (n-C16:1) (DASYN161), EC 2.7.7.41
   CTP + H+ + 1,2-dihexadec-9-enoyl-sn-glycerol 3-phosphate → CDP-1,2-dihexadec-9-enoylglycerol + Diphosphate  (cytosol)
   Genes: YP_001636604.1 or YP_001637143.1

35. Phosphatidylglycerol synthase (n-C16:1) (PGSA161), EC 2.7.8.5
   CDP-1,2-dihexadec-9-enoylglycerol + Glycerol 3-phosphate → CMP + H+ + Phosphatidylglycerophosphate (dihexadec-9-enoyl, n-C16:1)  (cytosol)
   Genes: YP_001634809.1 or YP_001636403.1

36. Diacylglycerol kinase (n-C18:0) (DAGK180)
   1,2-Diacyl-sn-glycerol (dioctadecanoyl, n-C18:0) + ATP → ADP + H+ + 1,2-dioctadecanoyl-sn-glycerol 3-phosphate  (cytosol)
   Genes: YP_001634261.1 or YP_001636081.1

37. CDP-diacylglycerol synthetase (n-C18:0) (DASYN180), EC 2.7.7.41
   CTP + H+ + 1,2-dioctadecanoyl-sn-glycerol 3-phosphate → CDP-1,2-dioctadecanoylglycerol + Diphosphate  (cytosol)
   Genes: YP_001636604.1 or YP_001637143.1

38. Phosphatidylglycerol synthase (n-C18:0) (PGSA180), EC 2.7.8.5
   CDP-1,2-dioctadecanoylglycerol + Glycerol 3-phosphate → CMP + H+ + Phosphatidylglycerophosphate (dioctadecanoyl, n-C18:0)  (cytosol)
   Genes: YP_001634809.1 or YP_001636403.1

39. Diacylglycerol kinase (n-C18:1) (DAGK181)
   1,2-Diacyl-sn-glycerol (dioctadec-11-enoyl, n-C18:1) + ATP → ADP + H+ + 1,2-dioctadec-11-enoyl-sn-glycerol 3-phosphate  (cytosol)
   Genes: YP_001634261.1 or YP_001636081.1

40. CDP-diacylglycerol synthetase (n-C18:1) (DASYN181), EC 2.7.7.41
   CTP + H+ + 1,2-dioctadec-11-enoyl-sn-glycerol 3-phosphate → CDP-1,2-dioctadec-11-enoylglycerol + Diphosphate  (cytosol)
   Genes: YP_001636604.1 or YP_001637143.1

41. Phosphatidylglycerol synthase (n-C18:1) (PGSA181), EC 2.7.8.5
   CDP-1,2-dioctadec-11-enoylglycerol + Glycerol 3-phosphate → CMP + H+ + Phosphatidylglycerophosphate (dioctadec-11-enoyl, n-C18:1)  (cytosol)
   Genes: YP_001634809.1 or YP_001636403.1

42. Lysophospholipase L2 (2-acylglycerophosphotidate, n-C14:1) (LPLIPAL2A141), EC 3.1.1.5
   2-tetradec-7-enoyl-sn-glycerol 3-phosphate + H2O → Glycerol 3-phosphate + 2 H+ + Tetradecenoate (n-C14:1)  (cytosol)

43. Glycerol-3-phosphate acyltransferase (C12:0) (G3PAT120), EC 2.3.1.15
   Dodecanoyl-ACP (n-C12:0ACP) + Glycerol 3-phosphate → 1-dodecanoyl-sn-glycerol 3-phosphate + Acyl carrier protein  (cytosol)

44. 1-tetradecanoyl-sn-glycerol 3-phosphate O-acyltransferase (n-C12:0) (AGPAT120), EC 2.3.1.51
   1-dodecanoyl-sn-glycerol 3-phosphate + Dodecanoyl-ACP (n-C12:0ACP) → Acyl carrier protein + 1,2-didodecanoyl-sn-glycerol 3-phosphate  (cytosol)
   Genes: YP_001633680.1

45. Glycerol-3-phosphate acyltransferase (C14:0) (G3PAT140), EC 2.3.1.15
   Glycerol 3-phosphate + Myristoyl-ACP (n-C14:0ACP) → 1-tetradecanoyl-sn-glycerol 3-phosphate + Acyl carrier protein  (cytosol)

46. 1-tetradecanoyl-sn-glycerol 3-phosphate O-acyltransferase (n-C14:0) (AGPAT140), EC 2.3.1.51
   1-tetradecanoyl-sn-glycerol 3-phosphate + Myristoyl-ACP (n-C14:0ACP) → Acyl carrier protein + 1,2-ditetradecanoyl-sn-glycerol 3-phosphate  (cytosol)
   Genes: YP_001633680.1

47. Glycerol-3-phosphate acyltransferase (C14:1) (G3PAT141), EC 2.3.1.15
   Glycerol 3-phosphate + Cis-tetradec-7-enoyl-[acyl-carrier protein] (n-C14:1) → 1-tetradec-7-enoyl-sn-glycerol 3-phosphate + Acyl carrier protein  (cytosol)

48. 1-tetradec-7-enoyl-sn-glycerol 3-phosphate O-acyltransferase (n-C14:1) (AGPAT141), EC 2.3.1.51
   1-tetradec-7-enoyl-sn-glycerol 3-phosphate + Cis-tetradec-7-enoyl-[acyl-carrier protein] (n-C14:1) → Acyl carrier protein + 1,2-ditetradec-7-enoyl-sn-glycerol 3-phosphate  (cytosol)
   Genes: YP_001633680.1

49. Glycerol-3-phosphate acyltransferase (C16:0) (G3PAT160), EC 2.3.1.15
   Glycerol 3-phosphate + Palmitoyl-ACP (n-C16:0ACP) → 1-hexadecanoyl-sn-glycerol 3-phosphate + Acyl carrier protein  (cytosol)

50. 1-hexadecanoyl-sn-glycerol 3-phosphate O-acyltransferase (n-C16:0) (AGPAT160), EC 2.3.1.51
   1-hexadecanoyl-sn-glycerol 3-phosphate + Palmitoyl-ACP (n-C16:0ACP) → Acyl carrier protein + 1,2-dihexadecanoyl-sn-glycerol 3-phosphate  (cytosol)
   Genes: YP_001633680.1 or YP_001637075.1

51. Glycerol-3-phosphate acyltransferase (C16:1) (G3PAT161), EC 2.3.1.15
   Glycerol 3-phosphate + Cis-hexadec-9-enoyl-[acyl-carrier protein] (n-C16:1) → 1-hexadec-9-enoyl-sn-glycerol 3-phosphate + Acyl carrier protein  (cytosol)

52. 1-hexadec-7-enoyl-sn-glycerol 3-phosphate O-acyltransferase (n-C16:1) (AGPAT161), EC 2.3.1.51
   1-hexadec-9-enoyl-sn-glycerol 3-phosphate + Cis-hexadec-9-enoyl-[acyl-carrier protein] (n-C16:1) → Acyl carrier protein + 1,2-dihexadec-9-enoyl-sn-glycerol 3-phosphate  (cytosol)
   Genes: YP_001633680.1

53. Glycerol-3-phosphate acyltransferase (C18:0) (G3PAT180), EC 2.3.1.15
   Glycerol 3-phosphate + Octadecanoyl-ACP (n-C18:0ACP) → 1-octadecanoyl-sn-glycerol 3-phosphate + Acyl carrier protein  (cytosol)

54. 1-octadecanoyl-sn-glycerol 3-phosphate O-acyltransferase (n-C18:0) (AGPAT180), EC 2.3.1.51
   1-octadecanoyl-sn-glycerol 3-phosphate + Octadecanoyl-ACP (n-C18:0ACP) → Acyl carrier protein + 1,2-dioctadecanoyl-sn-glycerol 3-phosphate  (cytosol)
   Genes: YP_001633680.1

55. Glycerol-3-phosphate acyltransferase (C18:1) (G3PAT181), EC 2.3.1.15
   Glycerol 3-phosphate + Cis-octadec-11-enoyl-[acyl-carrier protein] (n-C18:1) → 1-octadec-11-enoyl-sn-glycerol 3-phosphate + Acyl carrier protein  (cytosol)

56. 1-octadec-7-enoyl-sn-glycerol 3-phosphate O-acyltransferase (n-C18:1) (AGPAT181), EC 2.3.1.51
   1-octadec-11-enoyl-sn-glycerol 3-phosphate + Cis-octadec-11-enoyl-[acyl-carrier protein] (n-C18:1) → Acyl carrier protein + 1,2-dioctadec-11-enoyl-sn-glycerol 3-phosphate  (cytosol)
   Genes: YP_001633680.1

57. 2-acyl-glycerophospho-ethanolamine acyltransferase (n-C14:1) (2AGPEAT141)
   2-Acyl-sn-glycero-3-phosphoethanolamine (n-C14:1) + ATP + Tetradecenoate (n-C14:1) → AMP + Phosphatidylethanolamine (ditetradec-7-enoyl, n-C14:1) + Diphosphate  (cytosol)
   Genes: YP_001634840.1

58. 2-acyl-glycerophospho-glycerol acyltransferase (n-C14:1) (2AGPGAT141)
   2-Acyl-sn-glycero-3-phosphoglycerol (n-C14:1) + ATP + Tetradecenoate (n-C14:1) → AMP + Phosphatidylglycerol (ditetradec-7-enoyl, n-C14:1) + Diphosphate  (cytosol)
   Genes: YP_001634840.1

59. Lysophospholipase L2 (2-acylglycerophosphoethanolamine, n-C12:0) (LPLIPAL2E120)
   2-Acyl-sn-glycero-3-phosphoethanolamine (n-C12:0) + H2O → Dodecanoate (n-C12:0) + Sn-Glycero-3-phosphoethanolamine + H+  (cytosol)

60. Glycerophosphodiester phosphodiesterase (Glycerophosphoethanolamine) (GPDDA2), EC 3.1.4.46
   Sn-Glycero-3-phosphoethanolamine + H2O → Ethanolamine + Glycerol 3-phosphate + H+  (cytosol)
   Genes: YP_001634437.1

61. Lysophospholipase L2 (2-acylglycerophosphoethanolamine, n-C14:1) (LPLIPAL2E141)
   2-Acyl-sn-glycero-3-phosphoethanolamine (n-C14:1) + H2O → Sn-Glycero-3-phosphoethanolamine + H+ + Tetradecenoate (n-C14:1)  (cytosol)

62. Lysophospholipase L2 (2-acylglycerophosphoglycerol, n-C12:0) (LPLIPAL2G120)
   2-Acyl-sn-glycero-3-phosphoglycerol (n-C12:0) + H2O → Dodecanoate (n-C12:0) + Glycerophosphoglycerol + H+  (cytosol)

63. Glycerophosphodiester phosphodiesterase (Glycerophosphoglycerol) (GPDDA4), EC 3.1.4.46
   Glycerophosphoglycerol + H2O → Glycerol + Glycerol 3-phosphate + H+  (cytosol)
   Genes: YP_001634437.1

64. Lysophospholipase L2 (2-acylglycerophosphoglycerol, n-C16:1) (LPLIPAL2G161)
   2-Acyl-sn-glycero-3-phosphoglycerol (n-C16:1) + H2O → Glycerophosphoglycerol + H+ + Hexadecenoate (n-C16:1)  (cytosol)

65. 2-acyl-glycerophospho-ethanolamine acyltransferase (n-C16:1) (2AGPEAT161)
   2-Acyl-sn-glycero-3-phosphoethanolamine (n-C16:1) + ATP + Hexadecenoate (n-C16:1) → AMP + Phosphatidylethanolamine (dihexadec-9enoyl, n-C16:1) + Diphosphate  (cytosol)
   Genes: YP_001634840.1

66. 2-acyl-glycerophospho-glycerol acyltransferase (n-C16:1) (2AGPGAT161)
   2-Acyl-sn-glycero-3-phosphoglycerol (n-C16:1) + ATP + Hexadecenoate (n-C16:1) → AMP + Phosphatidylglycerol (dihexadec-9-enoyl, n-C16:1) + Diphosphate  (cytosol)
   Genes: YP_001634840.1

67. Phosphatidate phosphatase (periplasmic, n-C16:1) (PAPA161pp)
   H2O + 1,2-dihexadec-9-enoyl-sn-glycerol 3-phosphate → 1,2-Diacyl-sn-glycerol (dihexadec-9-enoyl, n-C16:1) + Phosphate  (periplasm)

68. Phosphatidylglycerol phosphate phosphatase (periplasm, n-C14:0) (PGPP120pp), EC 3.1.3.27
   H2O + Phosphatidylglycerophosphate (didodecanoyl, n-C12:0) → Phosphatidylglycerol (didodecanoyl, n-C12:0) + Phosphate  (periplasm)

69. Cardiolipin synthase (periplasmic, n-C12:0) (CLPNS120pp)
   2 Phosphatidylglycerol (didodecanoyl, n-C12:0) ⇌ Cardiolipin (tetradodecanoyl, n-C12:0) + Glycerol  (periplasm)
   Genes: YP_001636505.1

70. Cardiolipin hydrolase (periplasm, n-C12:0) (CLPNH120pp)
   Cardiolipin (tetradodecanoyl, n-C12:0) + H2O → H+ + 1,2-didodecanoyl-sn-glycerol 3-phosphate + Phosphatidylglycerol (didodecanoyl, n-C12:0)  (periplasm)

71. Phosphatidate phosphatase (periplasmic, n-C12:0) (PAPA120pp)
   H2O + 1,2-didodecanoyl-sn-glycerol 3-phosphate → 1,2-Diacyl-sn-glycerol (didodecanoyl, n-C12:0) + Phosphate  (periplasm)

72. Phospholipase A1 (phosphatidylglycerol, n-C12:0) (periplasm) (PLIPA1G120pp)
   H2O + Phosphatidylglycerol (didodecanoyl, n-C12:0) → 2-Acyl-sn-glycero-3-phosphoglycerol (n-C12:0) + Dodecanoate (n-C12:0) + H+  (periplasm)

73. Cardiolipin synthase (periplasmic, n-C14:0) (CLPNS140pp)
   2 Phosphatidylglycerol (ditetradecanoyl, n-C14:0) ⇌ Cardiolipin (tetratetradecanoyl, n-C14:0) + Glycerol  (periplasm)
   Genes: YP_001636505.1

74. Cardiolipin hydrolase (periplasm, n-C14:0) (CLPNH140pp)
   Cardiolipin (tetratetradecanoyl, n-C14:0) + H2O → H+ + 1,2-ditetradecanoyl-sn-glycerol 3-phosphate + Phosphatidylglycerol (ditetradecanoyl, n-C14:0)  (periplasm)

75. Phosphatidate phosphatase (periplasmic, n-C14:0) (PAPA140pp)
   H2O + 1,2-ditetradecanoyl-sn-glycerol 3-phosphate → 1,2-Diacyl-sn-glycerol (ditetradecanoyl, n-C14:0) + Phosphate  (periplasm)

76. Phospholipase A2 (phosphatidate, n-C14:0) (periplasm) (PLIPA2A140pp), EC 3.1.1.4
   H2O + 1,2-ditetradecanoyl-sn-glycerol 3-phosphate → 1-tetradecanoyl-sn-glycerol 3-phosphate + H+ + Tetradecanoate (n-C14:0)  (periplasm)

77. Lysophospholipase L1 (2-acylglycerophosphotidate, n-C14:0) (periplasm) (LPLIPAL1A140pp), EC 3.1.1.5
   1-tetradecanoyl-sn-glycerol 3-phosphate + H2O → Glycerol 3-phosphate + H+ + Tetradecanoate (n-C14:0)  (periplasm)

78. Phospholipase A1 (phosphatidylglycerol, n-C14:0) (periplasm) (PLIPA1G140pp)
   H2O + Phosphatidylglycerol (ditetradecanoyl, n-C14:0) → 2-Acyl-sn-glycero-3-phosphoglycerol (n-C14:0) + H+ + Tetradecanoate (n-C14:0)  (periplasm)

79. Cardiolipin synthase (periplasmic, n-C14:1) (CLPNS141pp)
   2 Phosphatidylglycerol (ditetradec-7-enoyl, n-C14:1) ⇌ Cardiolipin (tetratetradec-7-enoyl, n-C14:1) + Glycerol  (periplasm)
   Genes: YP_001636505.1

80. Cardiolipin hydrolase (periplasm, n-C14:1) (CLPNH141pp)
   Cardiolipin (tetratetradec-7-enoyl, n-C14:1) + H2O → H+ + 1,2-ditetradec-7-enoyl-sn-glycerol 3-phosphate + Phosphatidylglycerol (ditetradec-7-enoyl, n-C14:1)  (periplasm)

81. Phosphatidate phosphatase (periplasmic, n-C14:1) (PAPA141pp)
   H2O + 1,2-ditetradec-7-enoyl-sn-glycerol 3-phosphate → 1,2-Diacyl-sn-glycerol (ditetradec-7-enoyl, n-C14:1) + Phosphate  (periplasm)

82. Phospholipase A1 (phosphatidate, n-C14:1) (periplasm) (PLIPA1A141pp), EC 3.1.1.32
   H2O + 1,2-ditetradec-7-enoyl-sn-glycerol 3-phosphate → 2-tetradec-7-enoyl-sn-glycerol 3-phosphate + Tetradecenoate (n-C14:1)  (periplasm)

83. Phospholipase A1 (phosphatidylglycerol, n-C14:1) (periplasm) (PLIPA1G141pp)
   H2O + Phosphatidylglycerol (ditetradec-7-enoyl, n-C14:1) → 2-Acyl-sn-glycero-3-phosphoglycerol (n-C14:1) + H+ + Tetradecenoate (n-C14:1)  (periplasm)

84. Cardiolipin synthase (periplasmic, n-C16:0) (CLPNS160pp)
   2 Phosphatidylglycerol (dihexadecanoyl, n-C16:0) ⇌ Cardiolipin (tetrahexadecanoyl, n-C16:0) + Glycerol  (periplasm)
   Genes: YP_001636505.1

85. Cardiolipin hydrolase (periplasm, n-C16:0) (CLPNH160pp)
   Cardiolipin (tetrahexadecanoyl, n-C16:0) + H2O → H+ + 1,2-dihexadecanoyl-sn-glycerol 3-phosphate + Phosphatidylglycerol (dihexadecanoyl, n-C16:0)  (periplasm)

86. Phosphatidate phosphatase (periplasmic, n-C16:0) (PAPA160pp), EC 3.1.3.4
   H2O + 1,2-dihexadecanoyl-sn-glycerol 3-phosphate → 1,2-Diacyl-sn-glycerol (dihexadecanoyl, n-C16:0) + Phosphate  (periplasm)

87. Phospholipase A2 (phosphatidate, n-C16:0) (periplasm) (PLIPA2A160pp), EC 3.1.1.4
   H2O + 1,2-dihexadecanoyl-sn-glycerol 3-phosphate → 1-hexadecanoyl-sn-glycerol 3-phosphate + H+ + Hexadecanoate (n-C16:0)  (periplasm)

88. Lysophospholipase L1 (2-acylglycerophosphotidate, n-C16:0) (periplasm) (LPLIPAL1A160pp), EC 3.1.1.5
   1-hexadecanoyl-sn-glycerol 3-phosphate + H2O → Glycerol 3-phosphate + H+ + Hexadecanoate (n-C16:0)  (periplasm)

89. Phospholipase A1 (phosphatidylglycerol, n-C16:0) (periplasm) (PLIPA1G160pp)
   H2O + Phosphatidylglycerol (dihexadecanoyl, n-C16:0) → 2-Acyl-sn-glycero-3-phosphoglycerol (n-C16:0) + H+ + Hexadecanoate (n-C16:0)  (periplasm)

90. Cardiolipin synthase (periplasmic, n-C18:0) (CLPNS180pp)
   2 Phosphatidylglycerol (dioctadecanoyl, n-C18:0) ⇌ Cardiolipin (tetraoctadecanoyl, n-C18:0) + Glycerol  (periplasm)
   Genes: YP_001636505.1

91. Cardiolipin hydrolase (periplasm, n-C18:0) (CLPNH180pp)
   Cardiolipin (tetraoctadecanoyl, n-C18:0) + H2O → H+ + 1,2-dioctadecanoyl-sn-glycerol 3-phosphate + Phosphatidylglycerol (dioctadecanoyl, n-C18:0)  (periplasm)

92. Phosphatidate phosphatase (periplasmic, n-C18:0) (PAPA180pp)
   H2O + 1,2-dioctadecanoyl-sn-glycerol 3-phosphate → 1,2-Diacyl-sn-glycerol (dioctadecanoyl, n-C18:0) + Phosphate  (periplasm)

93. Phospholipase A2 (phosphatidate, n-C18:0) (periplasm) (PLIPA2A180pp), EC 3.1.1.4
   H2O + 1,2-dioctadecanoyl-sn-glycerol 3-phosphate → 1-octadecanoyl-sn-glycerol 3-phosphate + H+ + Octadecanoate (n-C18:0)  (periplasm)

94. Lysophospholipase L1 (2-acylglycerophosphotidate, n-C18:0) (periplasm) (LPLIPAL1A180pp), EC 3.1.1.5
   1-octadecanoyl-sn-glycerol 3-phosphate + H2O → Glycerol 3-phosphate + H+ + Octadecanoate (n-C18:0)  (periplasm)

95. Phospholipase A1 (phosphatidylglycerol, n-C18:0) (periplasm) (PLIPA1G180pp)
   H2O + Phosphatidylglycerol (dioctadecanoyl, n-C18:0) → 2-Acyl-sn-glycero-3-phosphoglycerol (n-C18:0) + H+ + Octadecanoate (n-C18:0)  (periplasm)

96. Cardiolipin synthase (periplasmic, n-C18:1) (CLPNS181pp)
   2 Phosphatidylglycerol (dioctadec-11-enoyl, n-C18:1) ⇌ Cardiolipin (tetraoctadec-11-enoyl, n-C18:1) + Glycerol  (periplasm)
   Genes: YP_001636505.1

97. Cardiolipin hydrolase (periplasm, n-C18:1) (CLPNH181pp)
   Cardiolipin (tetraoctadec-11-enoyl, n-C18:1) + H2O → H+ + 1,2-dioctadec-11-enoyl-sn-glycerol 3-phosphate + Phosphatidylglycerol (dioctadec-11-enoyl, n-C18:1)  (periplasm)

98. Phosphatidate phosphatase (periplasmic, n-C18:1) (PAPA181pp)
   H2O + 1,2-dioctadec-11-enoyl-sn-glycerol 3-phosphate → 1,2-Diacyl-sn-glycerol (dioctadec-11-enoyl, n-C18:1) + Phosphate  (periplasm)

99. Phospholipase A2 (phosphatidate, n-C18:1) (periplasm) (PLIPA2A181pp)
   H2O + 1,2-dioctadec-11-enoyl-sn-glycerol 3-phosphate → 1-octadec-11-enoyl-sn-glycerol 3-phosphate + H+ + Octadecenoate (n-C18:1)  (periplasm)

100. Lysophospholipase L1 (2-acylglycerophosphotidate, n-C18:1) (periplasm) (LPLIPAL1A181pp)
   1-octadec-11-enoyl-sn-glycerol 3-phosphate + H2O → Glycerol 3-phosphate + H+ + Octadecenoate (n-C18:1)  (periplasm)

101. Phospholipase A1 (phosphatidylglycerol, n-C18:1) (periplasm) (PLIPA1G181pp)
   H2O + Phosphatidylglycerol (dioctadec-11-enoyl, n-C18:1) → 2-Acyl-sn-glycero-3-phosphoglycerol (n-C18:1) + H+ + Octadecenoate (n-C18:1)  (periplasm)

102. Phosphatidylglycerol phosphate phosphatase (periplasm, n-C14:0) (PGPP140pp)
   H2O + Phosphatidylglycerophosphate (ditetradecanoyl, n-C14:0) → Phosphatidylglycerol (ditetradecanoyl, n-C14:0) + Phosphate  (periplasm)

103. Phosphatidylglycerol phosphate phosphatase (periplasm, n-C14:1) (PGPP141pp)
   H2O + Phosphatidylglycerophosphate (ditetradec-7-enoyl, n-C14:1) → Phosphatidylglycerol (ditetradec-7-enoyl, n-C14:1) + Phosphate  (periplasm)

104. Phosphatidylglycerol phosphate phosphatase (periplasm, n-C16:0) (PGPP160pp), EC 3.1.3.27
   H2O + Phosphatidylglycerophosphate (dihexadecanoyl, n-C16:0) → Phosphatidylglycerol (dihexadecanoyl, n-C16:0) + Phosphate  (periplasm)

105. Phosphatidylglycerol phosphate phosphatase (periplasm, n-C16:1) (PGPP161pp), EC 3.1.3.27
   H2O + Phosphatidylglycerophosphate (dihexadec-9-enoyl, n-C16:1) → Phosphatidylglycerol (dihexadec-9-enoyl, n-C16:1) + Phosphate  (periplasm)

106. Phospholipase A1 (phosphatidylglycerol, n-C16:1) (periplasm) (PLIPA1G161pp)
   H2O + Phosphatidylglycerol (dihexadec-9-enoyl, n-C16:1) → 2-Acyl-sn-glycero-3-phosphoglycerol (n-C16:1) + H+ + Hexadecenoate (n-C16:1)  (periplasm)

107. Phosphatidylglycerol phosphate phosphatase (periplasm, n-C18:0) (PGPP180pp), EC 3.1.3.27
   H2O + Phosphatidylglycerophosphate (dioctadecanoyl, n-C18:0) → Phosphatidylglycerol (dioctadecanoyl, n-C18:0) + Phosphate  (periplasm)

108. Phosphatidylglycerol phosphate phosphatase (periplasm, n-C18:1) (PGPP181pp), EC 3.1.3.27
   H2O + Phosphatidylglycerophosphate (dioctadec-11-enoyl, n-C18:1) → Phosphatidylglycerol (dioctadec-11-enoyl, n-C18:1) + Phosphate  (periplasm)

109. Phospholipase A1 (phosphatidylethanolamine, n-C12:0) (periplasm) (PLIPA1E120pp)
   H2O + Phosphatidylethanolamine (didodecanoyl, n-C12:0) → 2-Acyl-sn-glycero-3-phosphoethanolamine (n-C12:0) + Dodecanoate (n-C12:0) + H+  (periplasm)

110. Phospholipase A1 (phosphatidylethanolamine, n-C14:0) (periplasm) (PLIPA1E140pp)
   H2O + Phosphatidylethanolamine (ditetradecanoyl, n-C14:0) → 2-Acyl-sn-glycero-3-phosphoethanolamine (n-C14:0) + H+ + Tetradecanoate (n-C14:0)  (periplasm)

111. Phospholipase A1 (phosphatidylethanolamine, n-C14:1) (periplasm) (PLIPA1E141pp)
   H2O + Phosphatidylethanolamine (ditetradec-7-enoyl, n-C14:1) → 2-Acyl-sn-glycero-3-phosphoethanolamine (n-C14:1) + H+ + Tetradecenoate (n-C14:1)  (periplasm)

112. Phospholipase A1 (phosphatidylethanolamine, n-C16:0) (periplasm) (PLIPA1E160pp), EC 3.1.1.32
   H2O + Phosphatidylethanolamine (dihexadecanoyl, n-C16:0) → 2-Acyl-sn-glycero-3-phosphoethanolamine (n-C16:0) + H+ + Hexadecanoate (n-C16:0)  (periplasm)

113. Phospholipase A1 (phosphatidylethanolamine, n-C16:1) (periplasm) (PLIPA1E161pp)
   H2O + Phosphatidylethanolamine (dihexadec-9enoyl, n-C16:1) → 2-Acyl-sn-glycero-3-phosphoethanolamine (n-C16:1) + H+ + Hexadecenoate (n-C16:1)  (periplasm)

114. Phospholipase A1 (phosphatidylethanolamine, n-C18:0) (periplasm) (PLIPA1E180pp), EC 3.1.1.32
   H2O + Phosphatidylethanolamine (dioctadecanoyl, n-C18:0) → 2-Acyl-sn-glycero-3-phosphoethanolamine (n-C18:0) + H+ + Octadecanoate (n-C18:0)  (periplasm)

115. Phospholipase A1 (phosphatidylethanolamine, n-C18:1) (periplasm) (PLIPA1E181pp)
   H2O + Phosphatidylethanolamine (dioctadec-11-enoyl, n-C18:1) → 2-Acyl-sn-glycero-3-phosphoethanolamine (n-C18:1) + H+ + Octadecenoate (n-C18:1)  (periplasm)